Organism: Paenibacillus agaridevorans. Proteins placed by automatic annotation (unreviewed entries).

Sub-pathway: iminoaspartate from L-aspartate (dehydrogenase route)
Step 1 of 1: aspartate dehydrogenase (EC 1.4.1.21). Genes: nadX (PAT3040_00130, A0A2R5EGG3)
  L-aspartate + NAD(+) + H2O = oxaloacetate + NH4(+) + NADH + H(+) [RHEA:11788]
  L-aspartate + NADP(+) + H2O = oxaloacetate + NH4(+) + NADPH + H(+) [RHEA:11784]

Sub-pathway: iminoaspartate from L-aspartate (oxidase route)
Step 1 of 1: L-aspartate oxidase (EC 1.4.3.16). Genes: PAT3040_03042 (A0A2R5ES20)
  L-aspartate + O2 = iminosuccinate + H2O2 [RHEA:25876]

Sub-pathway: quinolinate from iminoaspartate
Step 1 of 1: quinolinate synthase (EC 2.5.1.72). Genes: nadA (PAT3040_03043, A0A2R5EP42)
  iminosuccinate + dihydroxyacetone phosphate = quinolinate + phosphate + 2 H2O + H(+) [RHEA:25888]

Sub-pathway: nicotinate D-ribonucleotide from quinolinate
Step 1 of 1: nicotinate-nucleotide diphosphorylase (carboxylating) (EC 2.4.2.19). Genes: PAT3040_03041 (A0A2R5ETT1)
  nicotinate beta-D-ribonucleotide + CO2 + diphosphate = quinolinate + 5-phospho-alpha-D-ribose 1-diphosphate + 2 H(+) [RHEA:12733]

Sub-pathway: deamido-NAD(+) from nicotinate D-ribonucleotide
Step 1 of 1: nicotinate-nucleotide adenylyltransferase (EC 2.7.7.18). Genes: nadD (PAT3040_00558, A0A2R5EHL9)
  nicotinate beta-D-ribonucleotide + ATP + H(+) = deamido-NAD(+) + diphosphate [RHEA:22860]

Sub-pathway: NAD(+) from deamido-NAD(+) (ammonia route)
Step 1 of 1: NAD(+) synthase (EC 6.3.1.5). Genes: nadE (PAT3040_04560, A0A2R5ET67)
  deamido-NAD(+) + NH4(+) + ATP = AMP + diphosphate + NAD(+) + H(+) [RHEA:21188]

Pathway: NAD(+) biosynthesis (cofactor biosynthesis) in Paenibacillus agaridevorans.
